Organism: Eikenella halliae. Proteins placed by automatic annotation (unreviewed entries).

Sub-pathway: hydrogen sulfide from sulfite (NADPH route)
Step 1 of 1: assimilatory sulfite reductase (NADPH) (EC 1.8.1.2). Genes: A7Q00_10350 (A0A1B6VWN1), cysI (A7Q00_10355, A0A1B6VWN5)
  hydrogen sulfide + 3 NADP(+) + 3 H2O = sulfite + 3 NADPH + 4 H(+) [RHEA:13801]

Pathway: hydrogen sulfide biosynthesis (sulfur metabolism) in Eikenella halliae.
